Pathway: beta-Alanine metabolism - Teichococcus cervicalis
KEGG pathway rcv00410
Organism: Teichococcus cervicalis (Prokaryotes > Bacteria > Alphaproteobacteria > Roseomonas)
Derived from the reference map by orthology, which does not show that the pathway is active here.
Class: Metabolism > Metabolism of other amino acids

Reactions
- Propenoyl-CoA <=> 3-Hydroxypropionyl-CoA. 3-Hydroxypropionyl-CoA <=> Propenoyl-CoA + H2O (R03045, EC 4.2.1.17). Catalysed by enoyl-CoA hydratase: PFY06_17375.
- 3-Oxopropanoate <=> beta-Alanine. L-Alanine + 3-Oxopropanoate <=> Pyruvate + beta-Alanine (R00907, EC 2.6.1.18). Catalysed by beta-alanine--pyruvate transaminase: PFY06_18020, PFY06_01305.
- beta-Alanine <=> 3-Oxopropanoate. beta-Alanine + 2-Oxoglutarate <=> 3-Oxopropanoate + L-Glutamate (R00908, EC 2.6.1.19). Catalysed by 4-aminobutyrate aminotransferase: gabT (PFY06_17150).
- beta-Alanine => Pantothenate. ATP + (R)-Pantoate + beta-Alanine <=> AMP + Diphosphate + Pantothenate (R02473, EC 6.3.2.1). Catalysed by pantoate--beta-alanine ligase: panC (PFY06_09650).
- Malonyl-CoA => Acetyl-CoA. Malonyl-CoA <=> Acetyl-CoA + CO2 (R00233, EC 4.1.1.9). Catalysed by malonyl-CoA decarboxylase: PFY06_18890, PFY06_12655.
- 5,6-Dihydrouracil <=> 3-Ureidopropionate. 5,6-Dihydrouracil + H2O <=> 3-Ureidopropionate (R02269, EC 3.5.2.2). Catalysed by dihydropyrimidinase: hydA (PFY06_09885).
- 3-Ureidopropionate <=> beta-Alanine. 3-Ureidopropionate + H2O <=> beta-Alanine + CO2 + Ammonia (R00905, EC 3.5.1.6). Catalysed by beta-ureidopropionase / N-carbamoyl-L-amino-acid hydrolase: PFY06_09335, PFY06_10445, PFY06_11355, PFY06_12915, PFY06_13510.
- 3-Aminopropanal => beta-Alanine. 3-Aminopropanal + NAD+ + H2O <=> beta-Alanine + NADH + H+ (R00904, EC 1.2.1.3). Catalysed by aldehyde dehydrogenase (NAD+): PFY06_06960, PFY06_12025, PFY06_21380.
- 4-Aminobutyraldehyde => 4-Aminobutanoate. 4-Aminobutyraldehyde + NAD+ + H2O <=> 4-Aminobutanoate + NADH + H+ (R02549, EC 1.2.1.3). Catalysed by aldehyde dehydrogenase (NAD+): PFY06_06960, PFY06_12025, PFY06_21380.
